Gut microbiome atlas model msp_0035: Phenylalanine metabolism
Organism: Bacteroides dorei (metagenomic species pangenome msp_0035)
8 reactions.
The model file names no subsystems; reactions are grouped by the subsystem or pathway that their identifiers have in BiGG, VMH, KEGG or MetaCyc, so a group may be only a fragment of its pathway.

reaction | equation | compartment | EC | gene rule | PMID
L-Phenylalanine:2-oxoglutarate aminotransferase | 2-Oxoglutarate + L-Phenylalanine <-> L-Glutamate + Phenylpyruvate | cytosol | 2.6.1.1, 2.6.1.1, 2.6.1.9, 2.6.1.5, 2.6.1.57, 2.6.1.58, 2.6.1.9 | - | -
4-hydroxy-2-oxopentanoate pyruvate-lyase | Pyruvate + Acetaldehyde <-> 4-Hydroxy-2-oxovalerate | cytosol | 4.1.3.39 | - | -
N-Benzoylglycine amidohydrolase | H2O + Hippurate <-> Glycine + Benzoate | cytosol | 3.5.1.32 | - | -
S-Adenosyl-L-methionine:caffeoyl-CoA 3-O-methyltransferase | S-Adenosyl-L-methionine + Caffeoyl-CoA -> S-Adenosyl-homocysteine + H+ + Feruloyl-CoA | cytosol | 2.1.1.104 | - | -
Phenylpropanoate:NAD+ delta2-oxidoreductase | NADH + H+ + (E)-Cinnamate -> NAD + Phenylpropanoate | cytosol | 1.3.1.31 | - | -
2-phenylacetamide amidohydrolase | H2O + H+ + 2-Phenylacetamide <-> NH3 + PACT | cytosol | 3.5.1.4 | - | -
Phenylacetate:CoA ligase | ATP + CoA + PACT -> PPi + AMP + Phenylacetyl-CoA | cytosol | 6.2.1.30 | - | -
(S)-3-hydroxyacyl-CoA:NAD+ oxidoreductase | NADH + H+ + 3-Oxoadipyl-CoA -> NAD + (3S)-3-Hydroxyadipyl-CoA | cytosol | 1.1.1.35 | - | -